Propanoate degradation in Streptomyces nanshensis

Class: Organic acid metabolism. Proteins placed by automatic annotation (unreviewed entries).

Member: aconitate hydratase (EC 4.2.1.3). Genes: acnA (AN218_01235, A0A1E7LCY6), acnA (AN221_22605, A0A1E7LQL6)
  citrate = D-threo-isocitrate [RHEA:10336]
Member: methylisocitrate lyase (EC 4.1.3.30). Genes: AN218_08605 (A0A1E7L867)
  (2S,3R)-3-hydroxybutane-1,2,3-tricarboxylate = pyruvate + succinate [RHEA:16809]
Member: 3-isopropylmalate dehydratase (EC 4.2.1.33). Genes: leuC (AN218_04365, A0A1E7LAN3), leuC (AN221_00605, A0A1E7M2A8)
  (2R,3S)-3-isopropylmalate = (2S)-2-isopropylmalate [RHEA:32287]
